# Glycolysis / Gluconeogenesis - Clostridium tagluense
KEGG pathway ctag00010
Organism: Clostridium tagluense (Prokaryotes > Bacteria > Clostridia > Clostridium)
The steps and any description are KEGG's general ones. This genome's genes are matched to them by orthology.
Class: Metabolism > Carbohydrate metabolism

Glycolysis is the process of converting glucose into pyruvate and generating small amounts of ATP (energy) and NADH (reducing power). It is a central pathway that produces important precursor metabolites: six-carbon compounds of glucose-6P and fructose-6P and three-carbon compounds of glycerone-P, glyceraldehyde-3P, glycerate-3P, phosphoenolpyruvate, and pyruvate. Acetyl-CoA, another important precursor metabolite, is produced by oxidative decarboxylation of pyruvate. When the enzyme genes of this pathway are examined in completely sequenced genomes, the reaction steps of three-carbon compounds from glycerone-P to pyruvate form a conserved core module, which is found in almost all organisms and which sometimes contains operon structures in bacterial genomes. Gluconeogenesis is a synthesis pathway of glucose from noncarbohydrate precursors. It is essentially a reversal of glycolysis with minor variations of alternative paths.

Glycolysis (Embden-Meyerhof pathway), glucose => pyruvate (module M00001, complete in this genome)
Step 1: alpha-D-Glucose => alpha-D-Glucose 6-phosphate. ATP + alpha-D-Glucose <=> ADP + alpha-D-Glucose 6-phosphate (R01786, EC 2.7.1.2). Catalysed by glucokinase: LL095_01220.
Step 2: alpha-D-Glucose 6-phosphate <=> D-Fructose 6-phosphate (R13199, EC 5.3.1.9). Catalysed by glucose-6-phosphate isomerase: LL095_01685.
Step 3: D-Fructose 6-phosphate => D-Fructose 1,6-bisphosphate. ATP + D-Fructose 6-phosphate <=> ADP + D-Fructose 1,6-bisphosphate (R00756, EC 2.7.1.11). Catalysed by 6-phosphofructokinase 1: pfkA (LL095_19545); ATP-dependent phosphofructokinase / diphosphate-dependent phosphofructokinase: LL095_07535, LL095_16495.
Step 4: D-Fructose 1,6-bisphosphate <=> Glycerone phosphate + D-Glyceraldehyde 3-phosphate (R01068, EC 4.1.2.13). Catalysed by fructose-bisphosphate aldolase, class I: LL095_15980; fructose-bisphosphate aldolase, class II: LL095_19235.
Step 5: Glycerone phosphate <=> D-Glyceraldehyde 3-phosphate. D-Glyceraldehyde 3-phosphate <=> Glycerone phosphate (R01015, EC 5.3.1.1). Catalysed by triosephosphate isomerase (TIM): tpiA (LL095_19015).
Step 6: D-Glyceraldehyde 3-phosphate <=> 3-Phospho-D-glyceroyl phosphate. D-Glyceraldehyde 3-phosphate + Orthophosphate + NAD+ <=> 3-Phospho-D-glyceroyl phosphate + NADH + H+ (R01061, EC 1.2.1.12, 1.2.1.59). Catalysed by glyceraldehyde 3-phosphate dehydrogenase (phosphorylating): gap (LL095_19025); glyceraldehyde-3-phosphate dehydrogenase (NAD(P)+) (phosphorylating): gap (LL095_01465). Alternatively: D-Glyceraldehyde 3-phosphate + Orthophosphate + NADP+ <=> 3-Phospho-D-glyceroyl phosphate + NADPH + H+ (R01063, EC 1.2.1.59). Catalysed by glyceraldehyde-3-phosphate dehydrogenase (NAD(P)+) (phosphorylating): gap.
Step 7: 3-Phospho-D-glyceroyl phosphate <=> 3-Phospho-D-glycerate. ATP + 3-Phospho-D-glycerate <=> ADP + 3-Phospho-D-glyceroyl phosphate (R01512, EC 2.7.2.3). Catalysed by phosphoglycerate kinase: LL095_19020.
Step 8: 3-Phospho-D-glycerate <=> 2-Phospho-D-glycerate. 2-Phospho-D-glycerate <=> 3-Phospho-D-glycerate (R01518, EC 5.4.2.11, 5.4.2.12). Catalysed by 2,3-bisphosphoglycerate-dependent phosphoglycerate mutase: gpmA (LL095_04210); 2,3-bisphosphoglycerate-independent phosphoglycerate mutase: gpmI (LL095_19010); 2,3-bisphosphoglycerate-independent phosphoglycerate mutase: LL095_07945.
Step 9: 2-Phospho-D-glycerate <=> Phosphoenolpyruvate. 2-Phospho-D-glycerate <=> Phosphoenolpyruvate + H2O (R00658, EC 4.2.1.11). Catalysed by enolase 1/2/3: eno (LL095_19005).
Step 10: Phosphoenolpyruvate => Pyruvate. ATP + Pyruvate <=> ADP + Phosphoenolpyruvate (R00200, EC 2.7.1.40). Catalysed by pyruvate kinase: pyk (LL095_09265), pyk (LL095_19540).

Gluconeogenesis, oxaloacetate => fructose-6P (module M00003, complete in this genome)
Step 1: Oxaloacetate => Phosphoenolpyruvate. ATP + Oxaloacetate <=> ADP + Phosphoenolpyruvate + CO2 (R00341, EC 4.1.1.49). Catalysed by phosphoenolpyruvate carboxykinase (ATP): pckA (LL095_18055).
Step 2: Phosphoenolpyruvate <=> 2-Phospho-D-glycerate. Reaction R00658 (eno), as in step 9 of module M00001.
Step 3: 2-Phospho-D-glycerate <=> 3-Phospho-D-glycerate. Reaction R01518 (gpmA, gpmI, LL095_07945), as in step 8 of module M00001.
Step 4: 3-Phospho-D-glycerate <=> 3-Phospho-D-glyceroyl phosphate. Reaction R01512 (LL095_19020), as in step 7 of module M00001.
Step 5: 3-Phospho-D-glyceroyl phosphate <=> D-Glyceraldehyde 3-phosphate. Reaction R01061 (gap), as in step 6 of module M00001. Alternatively: Reaction R01063 (gap), as in step 6 of module M00001.
Step 6: D-Glyceraldehyde 3-phosphate <=> Glycerone phosphate. Reaction R01015 (tpiA), as in step 5 of module M00001.
Step 7: Glycerone phosphate + D-Glyceraldehyde 3-phosphate <=> D-Fructose 1,6-bisphosphate. Reaction R01068 (LL095_15980, LL095_19235), as in step 4 of module M00001.
Step 8: D-Fructose 1,6-bisphosphate => D-Fructose 6-phosphate. D-Fructose 1,6-bisphosphate + H2O <=> D-Fructose 6-phosphate + Orthophosphate (R00762, EC 3.1.3.11). Catalysed by fructose-1,6-bisphosphatase III: LL095_01190.

Further reactions
Pyruvate <=> Acetyl-CoA. 2 Reduced ferredoxin + Acetyl-CoA + CO2 + 2 H+ <=> 2 Oxidized ferredoxin + Pyruvate + CoA (R01196, EC 1.2.7.1, 1.2.7.11). Catalysed by 2-oxoglutarate/2-oxoacid ferredoxin oxidoreductase subunit alpha: LL095_09920, LL095_20580; 2-oxoglutarate/2-oxoacid ferredoxin oxidoreductase subunit beta: LL095_09925, LL095_20575; pyruvate-ferredoxin/flavodoxin oxidoreductase: nifJ (LL095_15315).
Enzyme N6-(dihydrolipoyl)lysine <=> Enzyme N6-(lipoyl)lysine. Enzyme N6-(dihydrolipoyl)lysine + NAD+ <=> Enzyme N6-(lipoyl)lysine + NADH + H+ (R07618, EC 1.8.1.4). Catalysed by dihydrolipoyl dehydrogenase: lpdA (LL095_13070).
alpha-D-Glucose <=> beta-D-Glucose (R01602, EC 5.1.3.3). Catalysed by aldose 1-epimerase: LL095_07650.
beta-D-Glucose => beta-D-Glucose 6-phosphate. ATP + beta-D-Glucose <=> ADP + beta-D-Glucose 6-phosphate (R01600, EC 2.7.1.2). Catalysed by glucokinase: LL095_01220.
alpha-D-Glucose 6-phosphate <=> beta-D-Glucose 6-phosphate (R02739, EC 5.3.1.9). Catalysed by glucose-6-phosphate isomerase: LL095_01685.
alpha-D-Glucose 6-phosphate <=> beta-D-Fructose 6-phosphate (R02740, EC 5.3.1.9). Catalysed by glucose-6-phosphate isomerase: LL095_01685.
D-Fructose 6-phosphate <=> D-Fructose 1,6-bisphosphate. Diphosphate + D-Fructose 6-phosphate <=> Orthophosphate + D-Fructose 1,6-bisphosphate (R00764, EC 2.7.1.90). Catalysed by ATP-dependent phosphofructokinase / diphosphate-dependent phosphofructokinase: LL095_07535, LL095_16495.
D-Glyceraldehyde 3-phosphate => 3-Phospho-D-glycerate. D-Glyceraldehyde 3-phosphate + NADP+ + H2O <=> 3-Phospho-D-glycerate + NADPH + H+ (R01058, EC 1.2.1.9). Catalysed by glyceraldehyde-3-phosphate dehydrogenase (NADP+): LL095_18015.
Pyruvate <=> Phosphoenolpyruvate. ATP + Pyruvate + Orthophosphate <=> AMP + Phosphoenolpyruvate + Diphosphate (R00206, EC 2.7.9.1). Catalysed by pyruvate, orthophosphate dikinase: ppdK (LL095_15495).
Acetaldehyde <=> Acetate. Acetaldehyde + NAD+ + H2O <=> Acetate + NADH + H+ (R00710, EC 1.2.1.3). Catalysed by aldehyde dehydrogenase (NAD+): LL095_21465.
Ethanol <=> Acetaldehyde. Ethanol + NAD+ <=> Acetaldehyde + NADH + H+ (R00754, EC 1.1.1.1). Catalysed by alcohol dehydrogenase: LL095_24235; acetaldehyde dehydrogenase / alcohol dehydrogenase: adhE (LL095_10525).
D-Glucose 1-phosphate <=> alpha-D-Glucose 6-phosphate (R00959, EC 5.4.2.2). Catalysed by phosphoglucomutase: LL095_12380, LL095_20120.
D-Glucose => alpha-D-Glucose 6-phosphate. Protein N(pi)-phospho-L-histidine + D-Glucose <=> Protein histidine + alpha-D-Glucose 6-phosphate (R02738, EC 2.7.1.199). Catalysed by sugar PTS system EIIA component: LL095_17390.
Salicin => Salicin 6-phosphate. Protein N(pi)-phospho-L-histidine + Salicin <=> Protein histidine + Salicin 6-phosphate (R04394, EC 2.7.1.-). Catalysed by sugar PTS system EIIA component: LL095_17390.
Salicin 6-phosphate => beta-D-Glucose 6-phosphate. Salicin 6-phosphate + H2O <=> Salicyl alcohol + beta-D-Glucose 6-phosphate (R05134, EC 3.2.1.86). Catalysed by 6-phospho-beta-glucosidase: LL095_04160; 6-phospho-beta-glucosidase: LL095_16930.
Arbutin => Arbutin 6-phosphate. Protein N(pi)-phospho-L-histidine + Arbutin <=> Protein histidine + Arbutin 6-phosphate (R05132, EC 2.7.1.-). Catalysed by sugar PTS system EIIA component: LL095_17390.
Arbutin 6-phosphate => beta-D-Glucose 6-phosphate. Arbutin 6-phosphate + H2O <=> Hydroquinone + beta-D-Glucose 6-phosphate (R05133, EC 3.2.1.86). Catalysed by 6-phospho-beta-glucosidase: LL095_04160; 6-phospho-beta-glucosidase: LL095_16930.

Compounds on the reference map, across all species
Pyruvate; Acetyl-CoA; D-Glucose; Acetate; Oxaloacetate; Thiamin diphosphate; Phosphoenolpyruvate; Acetaldehyde; D-Fructose 6-phosphate; D-Glucose 1-phosphate; Glycerone phosphate; D-Glyceraldehyde 3-phosphate; (S)-Lactate; 3-Phospho-D-glycerate; beta-D-Glucose; 3-Phospho-D-glyceroyl phosphate; alpha-D-Glucose; D-Fructose 1,6-bisphosphate; Ethanol; 2-Phospho-D-glycerate; alpha-D-Glucose 6-phosphate; 2,3-Bisphospho-D-glycerate; beta-D-Glucose 6-phosphate; Salicin; 2-(alpha-Hydroxyethyl)thiamine diphosphate; Arbutin; Arbutin 6-phosphate; Salicin 6-phosphate; Enzyme N6-(lipoyl)lysine; Enzyme N6-(dihydrolipoyl)lysine; [Dihydrolipoyllysine-residue acetyltransferase] S-acetyldihydrolipoyllysine

Modules complete in this genome
Glycolysis, core module involving three-carbon compounds (M00002)
Gluconeogenesis, oxaloacetate => fructose-6P (M00003)
Glycolysis (Embden-Meyerhof pathway), glucose => pyruvate (M00001)
Pyruvate oxidation, pyruvate => acetyl-CoA (M00307)

Related pathways
Citrate cycle (TCA cycle); Pentose phosphate pathway; Starch and sucrose metabolism; Pyruvate metabolism; Propanoate metabolism; Carbon fixation by Calvin cycle
